Peroxisome - Staphylococcus debuckii
KEGG pathway sdb04146
Organism: Staphylococcus debuckii (Prokaryotes > Bacteria > Bacilli > Staphylococcus)
The steps and any description are KEGG's general ones. This genome's genes are matched to them by orthology.
Class: Cellular Processes > Transport and catabolism

Genes:
- CNQ82_01360: long-chain fatty acid--CoA ligase [K01897; EC 6.2.1.3]
- mvk (CNQ82_12750): mevalonate kinase [K00869; EC 2.7.1.36]
- CNQ82_08300: NADP-dependent isocitrate dehydrogenase [K00031; EC 1.1.1.42]
- CNQ82_01675: catalase [K03781; EC 1.11.1.6]
- CNQ82_02420: catalase [K03781; EC 1.11.1.6]
- CNQ82_07710: superoxide dismutase [K04564; EC 1.15.1.1]
